# Quorum sensing - Aneurinibacillus soli
KEGG pathway asoc02024
Organism: Aneurinibacillus soli (Prokaryotes > Bacteria > Bacilli > Aneurinibacillus)
Derived from the reference map by orthology, which does not show that the pathway is active here.
Class: Cellular Processes > Cellular community - prokaryotes

Interactions and regulation (reference wiring, genes placed by orthology)
Key: -> activation, -| inhibition, => induced expression, =| repressed expression, --- binding, -+- dissociation, ..> indirect effect, -/- lost interaction, ... state change.
Oxygen -> yycG_5
spo0F -> spo0A_1 (phosphorylation)
spo0B -> spo0A_1 (phosphorylation)

Genes
hfq_1 (CB4_02418): RNA-binding protein Hfq [K03666]
hfq_2 (CB4_02878): RNA-binding protein Hfq [K03666]
trpE (CB4_03067): Anthranilate synthase component 1 [K01657; EC 4.1.3.27]
CB4_03270: spermidine/putrescine ABC transporter periplasmic substrate-binding protein [K02055]
sbp (CB4_02052): Sulfate-binding protein precursor [K02055]
ydcV_2 (CB4_03268): Inner membrane ABC transporter permease protein YdcV [K02053]
phnV_1 (CB4_01566): putative 2-aminoethylphosphonate transport system permease protein PhnV [K02053]
phnV_2 (CB4_02055): putative 2-aminoethylphosphonate transport system permease protein PhnV [K02053]
cysW (CB4_02054): Sulfate transport system permease protein CysW [K02054]
cysA_1 (CB4_03271): Sulfate/thiosulfate import ATP-binding protein CysA [K02052]
potA_1 (CB4_02056): Spermidine/putrescine import ATP-binding protein PotA [K02052]
braC_3 (CB4_03561): Leucine-, isoleucine-, valine-, threonine-, and alanine-binding protein precursor [K01999]
braC_2 (CB4_01031): Leucine-, isoleucine-, valine-, threonine-, and alanine-binding protein precursor [K01999]
braC_4 (CB4_04115): Leucine-, isoleucine-, valine-, threonine-, and alanine-binding protein precursor [K01999]
braC_1 (CB4_00464): Leucine-, isoleucine-, valine-, threonine-, and alanine-binding protein precursor [K01999]
livH_4 (CB4_03560): High-affinity branched-chain amino acid transport system permease protein LivH [K01997]
livH_2 (CB4_01027): High-affinity branched-chain amino acid transport system permease protein LivH [K01997]
livH_6 (CB4_04114): High-affinity branched-chain amino acid transport system permease protein LivH [K01997]
livH_1 (CB4_00465): High-affinity branched-chain amino acid transport system permease protein LivH [K01997]
livH_3 (CB4_01028): High-affinity branched-chain amino acid transport system permease protein LivH [K01998]
CB4_00466: leucine/isoleucine/valine transporter permease subunit [K01998]
livH_5 (CB4_04113): High-affinity branched-chain amino acid transport system permease protein LivH [K01998]
CB4_03559: leucine/isoleucine/valine transporter permease subunit [K01998]
lptB_3 (CB4_03558): Lipopolysaccharide export system ATP-binding protein LptB [K01995]
lptB_2 (CB4_01029): Lipopolysaccharide export system ATP-binding protein LptB [K01995]
lptB_4 (CB4_04112): Lipopolysaccharide export system ATP-binding protein LptB [K01995]
lptB_1 (CB4_00467): Lipopolysaccharide export system ATP-binding protein LptB [K01995]
livF_3 (CB4_03557): High-affinity branched-chain amino acid transport ATP-binding protein LivF [K01996]
livF_2 (CB4_01030): High-affinity branched-chain amino acid transport ATP-binding protein LivF [K01996]
livF_1 (CB4_00468): High-affinity branched-chain amino acid transport ATP-binding protein LivF [K01996]
livF_4 (CB4_04111): High-affinity branched-chain amino acid transport ATP-binding protein LivF [K01996]
lcfB_2 (CB4_01987): Long-chain-fatty-acid--CoA ligase [K01897; EC 6.2.1.3]
lcfB_5 (CB4_03370): Long-chain-fatty-acid--CoA ligase [K01897; EC 6.2.1.3]
lcfB_3 (CB4_02108): Long-chain-fatty-acid--CoA ligase [K01897; EC 6.2.1.3]
crp_1 (CB4_03692): cAMP receptor protein [K10914]
crp_2 (CB4_03766): cAMP receptor protein [K10914]
ribD (CB4_03249): Riboflavin biosynthesis protein RibD [K11752; EC 3.5.4.26, 1.1.1.193]
CB4_04003: putative accessory gene regulator protein [K07813]
yycG_5 (CB4_02783): Sensor histidine kinase YycG [K14982; EC 2.7.13.3]
oppA (CB4_03295): Oligopeptide-binding protein OppA precursor [K15580]
dppB (CB4_03294): Dipeptide transport system permease protein DppB [K15581]
dppC (CB4_03293): Dipeptide transport system permease protein DppC [K15582]
oppD_2 (CB4_03292): Oligopeptide transport ATP-binding protein OppD [K15583]
oppF (CB4_03291): Oligopeptide transport ATP-binding protein OppF [K10823]
misCA (CB4_00387): Membrane protein insertase MisCA precursor [K03217]
CB4_00237: preprotein translocase subunit SecE [K03073]
CB4_00778: preprotein translocase subunit SecG [K03075]
CB4_00174: preprotein translocase subunit SecY [K03076]
CB4_01196: preprotein translocase subunit YajC [K03210]
CB4_00703: preprotein translocase subunit SecA [K03070; EC 7.4.2.8]
ftsY (CB4_01743): Signal recognition particle receptor FtsY [K03110]
ffh (CB4_01745): Signal recognition particle protein [K03106; EC 3.6.5.4]
degU_2 (CB4_00673): Transcriptional regulatory protein DegU [K07692]
spo0F (CB4_00562): Sporulation initiation phosphotransferase F [K02490]
spo0B (CB4_01177): Sporulation initiation phosphotransferase B [K06375; EC 2.7.-.-]
spo0A_1 (CB4_01614): Stage 0 sporulation protein A [K07699]
